# Phosphotransferase system (PTS) - Christensenella minuta
KEGG pathway cmiu02060
Organism: Christensenella minuta (Prokaryotes > Bacteria > Clostridia > Christensenella)
Projected from a reference pathway through KEGG orthologs, so not all of it need apply to this organism.
Class: Environmental Information Processing > Membrane transport

## Interactions and regulation (reference wiring, genes placed by orthology)
  Key: -> activation, -| inhibition, => induced expression, =| repressed expression, --- binding, -+- dissociation, ..> indirect effect, -/- lost interaction, ... state change.
  pfkB/B1H56_03105 [fruK] is linked to beta-D-Fructose 1,6-bisphosphate (relation type not given)

## Genes
  B1H56_07970: HPr family phosphocarrier protein [K02784]
  B1H56_03105: 1-phosphofructokinase [K00882; EC 2.7.1.56]
  pfkB (B1H56_12650): 1-phosphofructokinase [K00882; EC 2.7.1.56]
